Organism: Paenibacillus montanisoli. Proteins placed by automatic annotation (unreviewed entries).

Sub-pathway: CO(2) and NH(3) from urea (urease route)
Step 1 of 1: urease (EC 3.5.1.5). Genes: ureC (DL346_19675, A0A328TYG4), ureA (DL346_19665, A0A328U3S8), ureB (DL346_19670, A0A328U6F2)
  urea + 2 H2O + H(+) = hydrogencarbonate + 2 NH4(+) [RHEA:20557]

Pathway: urea degradation (nitrogen metabolism) in Paenibacillus montanisoli.
